Pyrimidine metabolism - Shewanella halifaxensis
KEGG pathway shl00240
Organism: Shewanella halifaxensis (Prokaryotes > Bacteria > other Gammaproteobacteria > Shewanella)
Projected from a reference pathway through KEGG orthologs, so not all of it need apply to this organism.
Class: Metabolism > Nucleotide metabolism

## De novo pyrimidine biosynthesis, glutamine (+ PRPP) => UMP (module M00051, complete in this genome)
Step 1: L-Glutamine => Carbamoyl phosphate. 2 ATP + L-Glutamine + HCO3- + H2O <=> 2 ADP + Orthophosphate + L-Glutamate + Carbamoyl phosphate (R00575, EC 6.3.5.5). Catalysed by carbamoyl-phosphate synthase large subunit: Shal_3161; carbamoyl-phosphate synthase small subunit: Shal_3162.
Step 2: Carbamoyl phosphate => N-Carbamoyl-L-aspartate. Carbamoyl phosphate + L-Aspartate <=> Orthophosphate + N-Carbamoyl-L-aspartate (R01397, EC 2.1.3.2). Catalysed by aspartate carbamoyltransferase catalytic subunit: Shal_3052, Shal_0683, Shal_0654; aspartate carbamoyltransferase regulatory subunit: Shal_3053, Shal_0682, Shal_0655.
Step 3: N-Carbamoyl-L-aspartate <=> (S)-Dihydroorotate. (S)-Dihydroorotate + H2O <=> N-Carbamoyl-L-aspartate (R01993, EC 3.5.2.3). Catalysed by dihydroorotase: Shal_3291.
Step 4: (S)-Dihydroorotate <=> Orotate. (S)-Dihydroorotate + Quinone <=> Orotate + Hydroquinone (R01868, EC 1.3.5.2). Catalysed by dihydroorotate dehydrogenase: Shal_2356.
Step 5: Orotate + 5-Phospho-alpha-D-ribose 1-diphosphate <=> Orotidine 5'-phosphate. Orotidine 5'-phosphate + Diphosphate <=> Orotate + 5-Phospho-alpha-D-ribose 1-diphosphate (R01870, EC 2.4.2.10). Catalysed by orotate phosphoribosyltransferase: Shal_0423.
Step 6: Orotidine 5'-phosphate => UMP. Orotidine 5'-phosphate <=> UMP + CO2 (R00965, EC 4.1.1.23). Catalysed by orotidine-5'-phosphate decarboxylase: Shal_2049.

## Pyrimidine deoxyribonucleotide biosynthesis, UDP => dTTP (module M00938, complete in this genome)
Step 1: UDP => dUDP. dUDP + Thioredoxin disulfide + H2O <=> Thioredoxin + UDP (R02018, EC 1.17.4.1). Catalysed by ribonucleoside-diphosphate reductase alpha chain: Shal_2036; ribonucleoside-diphosphate reductase beta chain: Shal_2035.
Step 2: dUDP <=> dUTP. ATP + dUDP <=> ADP + dUTP (R02331, EC 2.7.4.6). Catalysed by nucleoside-diphosphate kinase: Shal_1580.
Step 3: dUTP => dUMP. dUTP + H2O <=> dUMP + Diphosphate (R02100, EC 3.6.1.23). Catalysed by dUTP diphosphatase: Shal_0427.
Step 4: dUMP => dTMP. dUMP + 5,10-Methylenetetrahydrofolate <=> Dihydrofolate + dTMP (R02101, EC 2.1.1.45). Catalysed by thymidylate synthase: Shal_1070.
Step 5: dTMP => dTDP. ATP + dTMP <=> ADP + dTDP (R02094, EC 2.7.4.9). Catalysed by dTMP kinase: Shal_2376.
Step 6: dTDP <=> dTTP. ATP + dTDP <=> ADP + dTTP (R02093, EC 2.7.4.6). Catalysed by nucleoside-diphosphate kinase: Shal_1580.

## Pyrimidine ribonucleotide biosynthesis, UMP => UDP/UTP,CDP/CTP (module M00052, complete in this genome)
Step 1: UMP <=> UDP. ATP + UMP <=> ADP + UDP (R00158, EC 2.7.4.22). Catalysed by uridylate kinase: Shal_2979.
Step 2: UDP <=> UTP. ATP + UDP <=> ADP + UTP (R00156, EC 2.7.4.6). Catalysed by nucleoside-diphosphate kinase: Shal_1580.
Step 3: UTP => CTP. ATP + UTP + Ammonia <=> ADP + Orthophosphate + CTP (R00571, EC 6.3.4.2). Catalysed by CTP synthase: Shal_1221. Alternatively: ATP + UTP + L-Glutamine + H2O <=> ADP + Orthophosphate + CTP + L-Glutamate (R00573, EC 6.3.4.2). Catalysed by CTP synthase: Shal_1221.
Step 4: CTP <=> CDP. ATP + CDP <=> ADP + CTP (R00570, EC 2.7.4.6). Catalysed by nucleoside-diphosphate kinase: Shal_1580.

## Deoxyribonucleotide biosynthesis, ADP/GDP/CDP/UDP => dATP/dGTP/dCTP/dUTP (module M00053, complete in this genome)
Step 1: ADP => dADP. dADP + Thioredoxin disulfide + H2O <=> Thioredoxin + ADP (R02017, EC 1.17.4.1). Catalysed by ribonucleoside-diphosphate reductase alpha chain: Shal_2036; ribonucleoside-diphosphate reductase beta chain: Shal_2035.
Step 2: dADP => dATP. ATP + dADP <=> ADP + dATP (R01137, EC 2.7.4.6). Catalysed by nucleoside-diphosphate kinase: Shal_1580.
Step 3: New starting compound: GDP => dGDP. dGDP + Thioredoxin disulfide + H2O <=> GDP + Thioredoxin (R02019, EC 1.17.4.1). Catalysed by ribonucleoside-diphosphate reductase alpha chain: Shal_2036; ribonucleoside-diphosphate reductase beta chain: Shal_2035.
Step 4: dGDP => dGTP. ATP + dGDP <=> ADP + dGTP (R01857, EC 2.7.4.6). Catalysed by nucleoside-diphosphate kinase: Shal_1580.
Step 5: New starting compound: CDP => dCDP. dCDP + Thioredoxin disulfide + H2O <=> Thioredoxin + CDP (R02024, EC 1.17.4.1). Catalysed by ribonucleoside-diphosphate reductase alpha chain: Shal_2036; ribonucleoside-diphosphate reductase beta chain: Shal_2035.
Step 6: dCDP <=> dCTP. ATP + dCDP <=> ADP + dCTP (R02326, EC 2.7.4.6). Catalysed by nucleoside-diphosphate kinase: Shal_1580.
Step 7: New starting compound: UDP => dUDP. Reaction R02018 (Shal_2036, Shal_2035), as in step 1 of module M00938.
Step 8: dUDP <=> dUTP. Reaction R02331 (Shal_1580), as in step 2 of module M00938.

## Further reactions
* 5,6-Dihydrouracil <=> 3-Ureidopropionate. 5,6-Dihydrouracil + H2O <=> 3-Ureidopropionate (R02269, EC 3.5.2.2). Catalysed by dihydropyrimidinase: Shal_0638.
* (R)-5,6-Dihydrothymine <=> (R)-3-Ureidoisobutyrate. (R)-5,6-Dihydrothymine + H2O <=> (R)-3-Ureidoisobutyrate (R03055, EC 3.5.2.2). Catalysed by dihydropyrimidinase: Shal_0638.
* Uracil => UMP. UMP + Diphosphate <=> Uracil + 5-Phospho-alpha-D-ribose 1-diphosphate (R00966, EC 2.4.2.9). Catalysed by uracil phosphoribosyltransferase: Shal_1681.
* UMP => Uridine. UMP + H2O <=> Uridine + Orthophosphate (R00963, EC 3.1.3.5, 3.1.3.-). Catalysed by 5'-nucleotidase: Shal_1362; 5'-nucleotidase: Shal_1675; 5'/3'-nucleotidase: Shal_1227; pyrimidine 5'-nucleotidase: Shal_2433; 5'-nucleotidase / UDP-sugar diphosphatase: Shal_2226, Shal_2390, Shal_3368.
* Uridine => UMP. ATP + Uridine <=> ADP + UMP (R00964, EC 2.7.1.48). Catalysed by uridine kinase: Shal_2379.
* Uracil <=> Pseudouridine 5'-phosphate. Uracil + D-Ribose 5-phosphate <=> Pseudouridine 5'-phosphate + H2O (R01055, EC 4.2.1.70). Catalysed by pseudouridylate synthase: Shal_3040.
* UMP => Uracil. UMP + H2O <=> Uracil + D-Ribose 5-phosphate (R12955, EC 3.2.2.10). Catalysed by pyrimidine/purine-5'-nucleotide nucleosidase: Shal_3065.
* Uridine => UMP. UTP + Uridine <=> UDP + UMP (R00967). Catalysed by uridine kinase: Shal_2379.
* Uridine => UMP. GTP + Uridine <=> GDP + UMP (R00968, EC 2.7.1.48). Catalysed by uridine kinase: Shal_2379.
* Uridine => UMP. ITP + Uridine <=> IDP + UMP (R00970). Catalysed by uridine kinase: Shal_2379.
* Uridine => Uracil. Uridine + H2O <=> Uracil + D-Ribose (R01080, EC 3.2.2.3, 3.2.2.8). Catalysed by pyrimidine-specific ribonucleoside hydrolase: Shal_2421.
* Uridine <=> Uracil. Uridine + Orthophosphate <=> Uracil + alpha-D-Ribose 1-phosphate (R01876, EC 2.4.2.2, 2.4.2.3). Catalysed by uridine phosphorylase: Shal_0535; purine/pyrimidine-nucleoside phosphorylase: Shal_3756.
* Uridine => UMP. dGTP + Uridine <=> dGDP + UMP (R01880). Catalysed by uridine kinase: Shal_2379.
* Uridine => UMP. dTTP + Uridine <=> dTDP + UMP (R02097). Catalysed by uridine kinase: Shal_2379.
* Uridine => UMP. dCTP + Uridine <=> dCDP + UMP (R02327). Catalysed by uridine kinase: Shal_2379.
* Uridine => UMP. dUTP + Uridine <=> dUDP + UMP (R02332). Catalysed by uridine kinase: Shal_2379.
* dUMP => dUDP. ATP + dUMP <=> ADP + dUDP (R02098, EC 2.7.4.9). Catalysed by dTMP kinase: Shal_2376.
* dUMP => Deoxyuridine. dUMP + H2O <=> Deoxyuridine + Orthophosphate (R02102, EC 3.1.3.5, 3.1.3.89, 3.1.3.-). Catalysed by 5'-nucleotidase: Shal_1362; 5'-nucleotidase: Shal_1675; 5'/3'-nucleotidase: Shal_1227; 5'-deoxynucleotidase: Shal_2247; pyrimidine 5'-nucleotidase: Shal_2433; 5'-nucleotidase / UDP-sugar diphosphatase: Shal_2226, Shal_2390, Shal_3368.
* Deoxyuridine => dUMP. ATP + Deoxyuridine <=> ADP + dUMP (R02099, EC 2.7.1.21). Catalysed by thymidine kinase: Shal_2941.
* Deoxyuridine <=> Uracil. Deoxyuridine + Orthophosphate <=> Uracil + 2-Deoxy-D-ribose 1-phosphate (R02484, EC 2.4.2.3, 2.4.2.4). Catalysed by uridine phosphorylase: Shal_0535; thymidine phosphorylase: Shal_3135.
* dTMP => Thymidine. dTMP + H2O <=> Thymidine + Orthophosphate (R01569, EC 3.1.3.5, 3.1.3.89, 3.1.3.-). Catalysed by 5'-nucleotidase: Shal_1362; 5'-nucleotidase: Shal_1675; 5'/3'-nucleotidase: Shal_1227; 5'-deoxynucleotidase: Shal_2247; pyrimidine 5'-nucleotidase: Shal_2433; 5'-nucleotidase / UDP-sugar diphosphatase: Shal_2226, Shal_2390, Shal_3368.
* Thymidine => dTMP. ATP + Thymidine <=> ADP + dTMP (R01567, EC 2.7.1.21). Catalysed by thymidine kinase: Shal_2941.
* dTMP => Thymine. dTMP + H2O <=> Thymine + 2-Deoxy-D-ribose 1-phosphate (R12956, EC 3.2.2.10). Catalysed by pyrimidine/purine-5'-nucleotide nucleosidase: Shal_3065.
* Thymidine <=> Thymine + 2-Deoxy-D-ribose 1-phosphate. Thymidine + Orthophosphate <=> Thymine + 2-Deoxy-D-ribose 1-phosphate (R01570, EC 2.4.2.2, 2.4.2.4). Catalysed by thymidine phosphorylase: Shal_3135; purine/pyrimidine-nucleoside phosphorylase: Shal_3756.
* dTTP => dTMP. dTTP + H2O <=> dTMP + Diphosphate (R11323, EC 3.6.1.9, 3.6.1.-). Catalysed by nucleoside triphosphate diphosphatase: Shal_1220; nucleoside triphosphate pyrophosphatase: Shal_3836.
* UTP => UMP. UTP + H2O <=> UMP + Diphosphate (R00662, EC 3.6.1.9, 3.6.1.-). Catalysed by nucleoside triphosphate diphosphatase: Shal_1220; nucleoside triphosphate pyrophosphatase: Shal_3836; UTP pyrophosphatase: Shal_2697.
* UTP => dUTP. UTP + Formate <=> dUTP + CO2 + H2O (R11635, EC 1.1.98.6). Catalysed by ribonucleoside-triphosphate reductase (formate): Shal_2692.
* CTP => CMP. CTP + H2O <=> CMP + Diphosphate (R00515, EC 3.6.1.9, 3.6.1.-). Catalysed by nucleoside triphosphate diphosphatase: Shal_1220; nucleoside triphosphate pyrophosphatase: Shal_3836.
* CMP => Cytosine. CMP + H2O <=> Cytosine + D-Ribose 5-phosphate (R00510, EC 3.2.2.10). Catalysed by pyrimidine/purine-5'-nucleotide nucleosidase: Shal_3065.
* Cytosine => Uracil. Cytosine + H2O <=> Uracil + Ammonia (R00974, EC 3.5.4.1). Catalysed by cytosine/creatinine deaminase: Shal_2160.
* Cytosine <=> Cytidine. Cytidine + Orthophosphate <=> Cytosine + alpha-D-Ribose 1-phosphate (R02296, EC 2.4.2.2). Catalysed by purine/pyrimidine-nucleoside phosphorylase: Shal_3756.
* Cytidine => CMP. ATP + Cytidine <=> ADP + CMP (R00513, EC 2.7.1.48). Catalysed by uridine kinase: Shal_2379.
* CMP => Cytidine. CMP + H2O <=> Cytidine + Orthophosphate (R00511, EC 3.1.3.5, 3.1.3.-). Catalysed by 5'-nucleotidase: Shal_1362; 5'-nucleotidase: Shal_1675; 5'/3'-nucleotidase: Shal_1227; pyrimidine 5'-nucleotidase: Shal_2433; 5'-nucleotidase / UDP-sugar diphosphatase: Shal_2226, Shal_2390, Shal_3368.
* Cytidine => CMP. UTP + Cytidine <=> UDP + CMP (R00516). Catalysed by uridine kinase: Shal_2379.
* CMP <=> CDP. ATP + CMP <=> ADP + CDP (R00512, EC 2.7.4.25). Catalysed by CMP/dCMP kinase: Shal_2044.
* dCMP => dUMP. dCMP + H2O <=> dUMP + Ammonia (R01663, EC 3.5.4.12). Catalysed by dCMP deaminase: Shal_3351.
* dCMP => Deoxycytidine. dCMP + H2O <=> Deoxycytidine + Orthophosphate (R01664, EC 3.1.3.5, 3.1.3.89, 3.1.3.-). Catalysed by 5'-nucleotidase: Shal_1362; 5'-nucleotidase: Shal_1675; 5'/3'-nucleotidase: Shal_1227; 5'-deoxynucleotidase: Shal_2247; pyrimidine 5'-nucleotidase: Shal_2433; 5'-nucleotidase / UDP-sugar diphosphatase: Shal_2226, Shal_2390, Shal_3368.
* dCMP <=> dCDP. ATP + dCMP <=> ADP + dCDP (R01665, EC 2.7.4.25). Catalysed by CMP/dCMP kinase: Shal_2044.
* 2'-Deoxy-5-hydroxymethylcytidine-5'-diphosphate => 2'-Deoxy-5-hydroxymethylcytidine-5'-triphosphate. 2'-Deoxy-5-hydroxymethylcytidine-5'-diphosphate + ATP <=> 2'-Deoxy-5-hydroxymethylcytidine-5'-triphosphate + ADP (R00139, EC 2.7.4.6). Catalysed by nucleoside-diphosphate kinase: Shal_1580.
* Deoxycytidine => Deoxyuridine. Deoxycytidine + H2O <=> Deoxyuridine + Ammonia (R02485, EC 3.5.4.5). Catalysed by cytidine deaminase: Shal_1783.
* Cytidine => CMP. GTP + Cytidine <=> GDP + CMP (R00517, EC 2.7.1.48). Catalysed by uridine kinase: Shal_2379.
* Cytidine => CMP. dATP + Cytidine <=> dADP + CMP (R01548). Catalysed by uridine kinase: Shal_2379.
* Cytidine => Uridine. Cytidine + H2O <=> Uridine + Ammonia (R01878, EC 3.5.4.5). Catalysed by cytidine deaminase: Shal_1783.
* Cytidine => CMP. dGTP + Cytidine <=> dGDP + CMP (R02091). Catalysed by uridine kinase: Shal_2379.
* Cytidine => Cytosine. Cytidine + H2O <=> Cytosine + D-Ribose (R02137, EC 3.2.2.8). Catalysed by pyrimidine-specific ribonucleoside hydrolase: Shal_2421.
* Cytidine => CMP. dCTP + Cytidine <=> dCDP + CMP (R02371). Catalysed by uridine kinase: Shal_2379.
* Cytidine => CMP. dUTP + Cytidine <=> dUDP + CMP (R02372). Catalysed by uridine kinase: Shal_2379.
* CTP => dCTP. CTP + Formate <=> dCTP + CO2 + H2O (R11636, EC 1.1.98.6). Catalysed by ribonucleoside-triphosphate reductase (formate): Shal_2692.
* 5-Methylcytosine => Thymine. 5-Methylcytosine + H2O <=> Thymine + Ammonia (R01411, EC 3.5.4.1). Catalysed by cytosine/creatinine deaminase: Shal_2160.
* Pseudouridine => Pseudouridine 5'-phosphate. ATP + Pseudouridine <=> ADP + Pseudouridine 5'-phosphate (R03315, EC 2.7.1.83). Catalysed by pseudouridine kinase: Shal_3041.
* 2',3'-Cyclic UMP => 3'-UMP. 2',3'-Cyclic UMP + H2O <=> 3'-UMP (R03538, EC 3.1.4.16). Catalysed by 2',3'-cyclic-nucleotide 2'-phosphodiesterase / 3'-nucleotidase: Shal_3765.
* 3'-UMP => Uridine. 3'-UMP + H2O <=> Uridine + Orthophosphate (R01877, EC 3.1.3.6). Catalysed by 2',3'-cyclic-nucleotide 2'-phosphodiesterase / 3'-nucleotidase: Shal_3765; 5'/3'-nucleotidase: Shal_1227.
* 2',3'-Cyclic CMP => 3'-CMP. 2',3'-Cyclic CMP + H2O <=> 3'-CMP (R03929, EC 3.1.4.16). Catalysed by 2',3'-cyclic-nucleotide 2'-phosphodiesterase / 3'-nucleotidase: Shal_3765.
* 3'-CMP => Cytidine. 3'-CMP + H2O <=> Cytidine + Orthophosphate (R02370, EC 3.1.3.6). Catalysed by 2',3'-cyclic-nucleotide 2'-phosphodiesterase / 3'-nucleotidase: Shal_3765; 5'/3'-nucleotidase: Shal_1227.

## Modules complete in this genome
* De novo pyrimidine biosynthesis, glutamine (+ PRPP) => UMP (M00051)
* Pyrimidine ribonucleotide biosynthesis, UMP => UDP/UTP,CDP/CTP (M00052)
* Deoxyribonucleotide biosynthesis, ADP/GDP/CDP/UDP => dATP/dGTP/dCTP/dUTP (M00053)
* Pyrimidine deoxyribonucleotide biosynthesis, UDP => dTTP (M00938)
